A KEGG organism pathway
Organism: Alkalicoccus halolimnae (Prokaryotes > Bacteria > Bacilli > Alkalicoccus)
Genes are placed on KEGG's reference pathway by orthology. The organism may not use every step.

Genes
  FTX54_004390: D-alanine--D-alanine ligase [K01921; EC 6.3.2.4]
  FTX54_005005: M20/M25/M40 family metallo-hydrolase [K01921; EC 6.3.2.4]
  alr (FTX54_003800): alanine racemase [K01775; EC 5.1.1.1]
  murF (FTX54_004395): UDP-N-acetylmuramoyl-tripeptide--D-alanyl-D-alanine ligase [K01929; EC 6.3.2.10]
  mraY (FTX54_009760): phospho-N-acetylmuramoyl-pentapeptide-transferase [K01000; EC 2.7.8.13]
  murG (FTX54_009750): undecaprenyldiphospho-muramoylpentapeptide beta-N-acetylglucosaminyltransferase [K02563; EC 2.4.1.227]

This pathway is Vancomycin resistance - Alkalicoccus halolimnae.
KEGG pathway ahal01502
Class: Human Diseases > Drug resistance: antimicrobial
